MapMan bin: Protein translocation > chloroplast > inner envelope TIC translocation system > redox regulon complex > component Tic62
Species: Panicum hallii
Database: MapMan bin assignment (PLAZA 5.0)
Identifier: 23.1.3.5.3
Parent bin: Protein translocation > chloroplast > inner envelope TIC translocation system > redox regulon complex

Genes assigned to this bin (1):
- Pahal.2G000200
